Fatty acid biosynthesis in Aquabacterium commune

Class: Lipid metabolism. Proteins placed by automatic annotation (unreviewed entries).

Member: enoyl-[acyl-carrier-protein] reductase (NADH) (EC 1.3.1.9). Genes: EV672_103289 (A0A4V3CW17), EV672_101383 (A0A4V6PVJ7)
  a 2,3-saturated acyl-[ACP] + NAD(+) = a (2E)-enoyl-[ACP] + NADH + H(+) [RHEA:10240]
Member: beta-ketoacyl-[acyl-carrier-protein] synthase III (EC 2.3.1.180). Genes: fabH (EV672_103257, A0A4R6RG96)
  malonyl-[ACP] + acetyl-CoA + H(+) = 3-oxobutanoyl-[ACP] + CO2 + CoA [RHEA:12080]
Member: 3-oxoacyl-[acyl-carrier-protein] reductase (EC 1.1.1.100). Genes: EV672_103255 (A0A4R6REU1)
  a (3R)-hydroxyacyl-[ACP] + NADP(+) = a 3-oxoacyl-[ACP] + NADPH + H(+) [RHEA:17397]
Member: beta-ketoacyl-[acyl-carrier-protein] synthase I (EC 2.3.1.41); beta-ketoacyl-[acyl-carrier-protein] synthase II (EC 2.3.1.179). Genes: EV672_103253 (A0A4R6REP9)
  a fatty acyl-[ACP] + malonyl-[ACP] + H(+) = a 3-oxoacyl-[ACP] + holo-[ACP] + CO2 [RHEA:22836]
  (9Z)-hexadecenoyl-[ACP] + malonyl-[ACP] + H(+) = 3-oxo-(11Z)-octadecenoyl-[ACP] + holo-[ACP] + CO2 [RHEA:55040]
Other members. Genes: EV672_11521 (A0A4R6R109), acpP (EV672_103254, A0A4R6REJ9)
